Organism: Homo sapiens

Components:
1. DHX15 (ATP-dependent RNA helicase DHX15, UniProt O43143)
2. CDC40 (Pre-mRNA-processing factor 17, UniProt O60508)
3. SRSF10 (Serine/arginine-rich splicing factor 10, UniProt O75494)
4. CD2BP2 (CD2 antigen cytoplasmic tail-binding protein 2, UniProt O95400)
5. HNRNPC (Heterogeneous nuclear ribonucleoproteins C1/C2, UniProt P07910)
6. SNRPB2 (U2 small nuclear ribonucleoprotein B'', UniProt P08579)
7. SNRNP70 (U1 small nuclear ribonucleoprotein 70 kDa, UniProt P08621)
8. SNRPC (U1 small nuclear ribonucleoprotein C, UniProt P09234)
9. SNRPA1 (U2 small nuclear ribonucleoprotein A', UniProt P09661)
10. U2AF2 (Splicing factor U2AF 65 kDa subunit, UniProt P26368)
11. COIL (Coilin, UniProt P38432)
12. GEMIN4 (Gem-associated protein 4, UniProt P57678)
13. RPS3A (Small ribosomal subunit protein eS1, UniProt P61247)
14. HNRNPU (Heterogeneous nuclear ribonucleoprotein U, UniProt Q00839)
15. SAFB2 (Scaffold attachment factor B2, UniProt Q14151)
16. DHX8 (ATP-dependent RNA helicase DHX8, UniProt Q14562)
17. RRS1 (Ribosome biogenesis regulatory protein homolog, UniProt Q15050)
18. RNPS1 (RNA-binding protein with serine-rich domain 1, UniProt Q15287)
19. SF3A2 (Splicing factor 3A subunit 2, UniProt Q15428)
20. SRRM1 (Serine/arginine repetitive matrix protein 1, UniProt Q8IYB3)
21. CCDC12 (Coiled-coil domain-containing protein 12, UniProt Q8WUD4)
22. RNPC3 (RNA-binding region-containing protein 3, UniProt Q96LT9)
23. NAA38 (N-alpha-acetyltransferase 38, NatC auxiliary subunit, UniProt Q9BRA0)
24. GEMIN7 (Gem-associated protein 7, UniProt Q9H840)
25. PRKRIP1 (PRKR-interacting protein 1, UniProt Q9H875)
26. SRRM2 (Serine/arginine repetitive matrix protein 2, UniProt Q9UQ35)
27. EXO1 (Exonuclease 1, UniProt Q9UQ84)

Evidence: machine learning method evidence used in automatic assertion (ECO:0008004)
References: PMID 34819669

Complex: RNA splicing complex family
Complex Portal accession: CPX-26348